CTBP2: predicted functional interactions
Reactome functional interaction network. Organism: Homo sapiens.

- CTBP2 has a predicted functional interaction (classifier score) with CBX6 (0.91), CTBP1 (0.98), EHMT1 (0.88), EHMT2 (0.88), FOXE1 (0.91), GLIS2 (0.93), HCFC1 (0.91), HIC2 (0.91), HIPK2 (0.91), IKZF1 (0.91), IKZF2 (0.91), KCNIP3 (0.91), KDM1A (0.93), KLF12 (0.91), KLF3 (0.91), LCOR (0.94), LCORL (0.88), NRIP1 (0.91), PRDM16 (0.93), RCOR1 (0.88), RCOR2 (0.94), SOX13 (0.89), SOX2 (0.91), TCF7L1 (0.93), TRPS1 (0.88), TSHZ3 (0.88), UBE2I (0.91), WIZ (0.88), ZBTB42 (0.91), ZEB1 (0.93), ZEB2 (0.91), ZFPM1 (0.93), ZFPM2 (0.91), ZNF217 (0.94), ZNF219 (0.91), ZNF516 (0.94), ZNF750 (0.91).